A KEGG organism pathway
Organism: Martes martes (European pine marten)
Derived from the reference map by orthology, which does not show that the pathway is active here.
Only part of this genome's gene assignments is listed here.

Reactions
* L-Asparagine => L-Asparaginyl-tRNA(Asn). ATP + L-Asparagine + tRNA(Asn) <=> AMP + Diphosphate + L-Asparaginyl-tRNA(Asn) (R03648, EC 6.1.1.22). Catalysed by asparaginyl-tRNA synthetase: NARS2 (308351631), NARS1 (308354431).
* L-Asparaginyl-tRNA(Asn) => L-Aspartyl-tRNA(Asn). L-Asparaginyl-tRNA(Asn) + L-Glutamate + Orthophosphate + ADP <=> L-Aspartyl-tRNA(Asn) + L-Glutamine + ATP + H2O (R04212, EC 6.3.5.6). Catalysed by aspartyl-tRNA(Asn)/glutamyl-tRNA(Gln) amidotransferase subunit B: GATB (308338495).
* L-Glutamine => Glutaminyl-tRNA. ATP + L-Glutamine + tRNA(Gln) <=> AMP + Diphosphate + Glutaminyl-tRNA (R03652, EC 6.1.1.18). Catalysed by glutaminyl-tRNA synthetase: QARS1 (308346715).
* Glutaminyl-tRNA => L-Glutamyl-tRNA(Gln). Glutaminyl-tRNA + L-Glutamate + Orthophosphate + ADP <=> L-Glutamyl-tRNA(Gln) + L-Glutamine + ATP + H2O (R03905, EC 6.3.5.7). Catalysed by aspartyl-tRNA(Asn)/glutamyl-tRNA(Gln) amidotransferase subunit B: GATB.
* Glycine => Glycyl-tRNA(Gly). ATP + Glycine + tRNA(Gly) <=> AMP + Diphosphate + Glycyl-tRNA(Gly) (R03654, EC 6.1.1.14). Catalysed by glycyl-tRNA synthetase: GARS1 (308352224).
* L-Lysine => L-Lysyl-tRNA. ATP + L-Lysine + tRNA(Lys) <=> AMP + Diphosphate + L-Lysyl-tRNA (R03658, EC 6.1.1.6). Catalysed by lysyl-tRNA synthetase, class II: KARS1 (308358141).
* L-Proline => L-Prolyl-tRNA(Pro). ATP + L-Proline + tRNA(Pro) <=> AMP + Diphosphate + L-Prolyl-tRNA(Pro) (R03661, EC 6.1.1.15). Catalysed by prolyl-tRNA synthetase: PARS2 (308340593); bifunctional glutamyl/prolyl-tRNA synthetase: EPRS1 (308355655).
* L-Glutamate => L-Glutamyl-tRNA(Glu). tRNA(Glu) + L-Glutamate + ATP <=> L-Glutamyl-tRNA(Glu) + Diphosphate + AMP (R05578, EC 6.1.1.17). Catalysed by glutamyl-tRNA synthetase: EARS2 (308359811); bifunctional glutamyl/prolyl-tRNA synthetase: EPRS1.
* O-Phosphoseryl-tRNA(Sec) => L-Selenocysteinyl-tRNA(Sec). O-Phosphoseryl-tRNA(Sec) + Selenophosphoric acid + H2O <=> L-Selenocysteinyl-tRNA(Sec) + 2 Orthophosphate (R08224, EC 2.9.1.2). Catalysed by O-phospho-L-seryl-tRNASec:L-selenocysteinyl-tRNA synthase: SEPSECS (308338500).

The pathway described above: Aminoacyl-tRNA biosynthesis - Martes martes (European pine marten)
KEGG pathway mmaq00970
Class: Genetic Information Processing > Translation
